# External stimuli response > pathogen > defense mechanisms > systemic acquired resistance (SAR) > regulatory protein (CBP60/SARD)

Organism: Secale cereale
Source: MapMan bin assignment (PLAZA 5.0)

Genes assigned to this bin (22):
- GWHGASIY001920
- GWHGASIY009020
- GWHGASIY012877
- GWHGASIY024346
- GWHGASIY024893
- GWHGASIY024895
- GWHGASIY024923
- GWHGASIY029004
- GWHGASIY029033
- GWHGASIY029089
- GWHGASIY029519
- GWHGASIY030853
- GWHGASIY030861
- GWHGASIY031443
- GWHGASIY031889
- GWHGASIY031890
- GWHGASIY031919
- GWHGASIY035415
- GWHGASIY038835
- GWHGASIY041226
- GWHGASIY042202
- GWHGASIY043294

Identifier: 26.9.3.1.4
Parent bin: External stimuli response > pathogen > defense mechanisms > systemic acquired resistance (SAR)
